Vancomycin resistance - Paramagnetospirillum magneticum
KEGG pathway mag01502
Organism: Paramagnetospirillum magneticum (Prokaryotes > Bacteria > Alphaproteobacteria > Paramagnetospirillum)
Genes are placed on KEGG's reference pathway by orthology. The organism may not use every step.
Class: Human Diseases > Drug resistance: antimicrobial

Vancomycin (VCM) is a glycopeptide antibiotic agent that inhibits the synthesis of peptidolgycan in the production of bacterial cell walls. It is active in most Gram-positive bacteria and acts by binding to the D-Ala-D-Ala C-terminus of pentapeptide, thus blocking the addition of subunits to the peptidoglycan backbone. The resistance to VCM was first described among enterococci in the late 1980s in Europe. Subsequently, vancomycin-resistant enteococci (VRE) have been observed in many countries. The genes encoding resistance are carried on plasmids that can tranfer themselves from cell to cell and on tranponsons that can jump from plamids to the chromosome. Up to now, at least six resistance operon types are characterized, namely VanA, VanB, VanC, VanD, VanE and VanG. The VanA and VanB operons are detected on plasmids or in the chromosome, whereas the rest are found in the chromosome. In addition, Streptomyces, which is non-pathogenic, non-glycopeptide-producing actinomycete, also shows high-level resistance to VCM. In Streptomyces, novel genes (vanK and vanJ) are characterized with no counterparts found in the resistance clusters of pathogenic bacteria. The expression of vancomycin resistance pathway is induced by the VanS-VanR two component system, and D-Ala-D-Lac or D-Ala-D-Ser dipsipeptides are formed in place of D-Ala-D-Ala dipeptide. Thus, VCM cannot bind to pentadepsipeptide[D-Lac] or pentadepsipeptide[D-Ser]. The D-Ala-D-Lac variation shows high levels of resistance to VCM, especially in VanA type, wheras the D-Ala-D-Ser variation shows low levels of resistance. The modified pepidoglycan can interact with cross-linking enzymes (PBPs), thus cell wall is successfully formed.

Genes
  amb4456: D-alanyl-D-alanine dipeptidase [K08641; EC 3.4.13.22]
  amb3851: D-alanine-D-alanine ligase and related ATP-grasp enzyme [K01921; EC 6.3.2.4]
  amb2095: Alanine racemase [K01775; EC 5.1.1.1]
  amb3844: UDP-N-acetylmuramyl pentapeptide synthase [K01929; EC 6.3.2.10]
  amb3845: UDP-N-acetylmuramyl pentapeptide phosphotransferase [K01000; EC 2.7.8.13]
  amb3848: UDP-N-acetylglucosamine:LPS N-acetylglucosamine transferase [K02563; EC 2.4.1.227]

Related pathways
  Peptidoglycan biosynthesis
